Chorismate biosynthesis in Candidatus Enterococcus wittei

Class: Metabolic intermediate biosynthesis. Proteins placed by automatic annotation (unreviewed entries).

Sub-pathway: chorismate from D-erythrose 4-phosphate and phosphoenolpyruvate
Step 2 of 7: 3-dehydroquinate synthase (EC 4.2.3.4). Genes: aroB (A5844_001447, A0A242K1G8)
  7-phospho-2-dehydro-3-deoxy-D-arabino-heptonate = 3-dehydroquinate + phosphate [RHEA:21968]
Step 3 of 7: 3-dehydroquinate dehydratase (EC 4.2.1.10). Genes: aroD (A5844_000597, A0A2C9XSI0)
  3-dehydroquinate = 3-dehydroshikimate + H2O [RHEA:21096]
Step 4 of 7: shikimate dehydrogenase (NADP(+)) (EC 1.1.1.25); quinate/shikimate dehydrogenase [NAD(P)(+)] (EC 1.1.1.282); quinate/shikimate dehydrogenase (NAD(+)) (EC 1.1.1.24). Genes: aroE (A5844_000018, A0A2C9XQV9)
  shikimate + NADP(+) = 3-dehydroshikimate + NADPH + H(+) [RHEA:17737]
  shikimate + NAD(+) = 3-dehydroshikimate + NADH + H(+) [RHEA:17741]
  L-quinate + NAD(+) = 3-dehydroquinate + NADH + H(+) [RHEA:22364]
Step 5 of 7: shikimate kinase (EC 2.7.1.71). Genes: aroK (A5844_001451, A0A242K2P6)
  shikimate + ATP = 3-phosphoshikimate + ADP + H(+) [RHEA:13121]
Step 6 of 7: 3-phosphoshikimate 1-carboxyvinyltransferase (EC 2.5.1.19). Genes: aroA (A5844_001450, A0A242K162)
  3-phosphoshikimate + phosphoenolpyruvate = 5-O-(1-carboxyvinyl)-3-phosphoshikimate + phosphate [RHEA:21256]
Step 7 of 7: chorismate synthase (EC 4.2.3.5). Genes: aroC (A5844_001448, A0A242K174)
  5-O-(1-carboxyvinyl)-3-phosphoshikimate = chorismate + phosphate [RHEA:21020]
